Gut microbiome atlas model msp_0723: D-Alanine metabolism
Organism: unclassified Clostridiales 5 (metagenomic species pangenome msp_0723)
3 reactions.
The model file names no subsystems; reactions are grouped by the subsystem or pathway that their identifiers have in BiGG, VMH, KEGG or MetaCyc, so a group may be only a fragment of its pathway.

reaction | equation | compartment | EC | gene rule | PMID
L-Alanine racemase | L-Alanine <-> D-Alanine | cytosol | 5.1.1.1 | - | -
D-AlanineD-Alanine ligase (ADP-forming) | ATP + 2 D-Alanine -> ADP + Phosphate + H+ + Ala-Ala | cytosol | 6.3.2.4 | - | -
D-Alanine:poly(ribitol phosphate) ligase (AMP-forming) | ATP + D-Alanine + (Ribitol phosphate)n <-> PPi + AMP + O-D-Alanyl-poly(ribitol phosphate) | cytosol | 6.1.1.13 | - | -